AGORA2 Bacillus subtilis B 1: Fructose and mannose metabolism
Organism: Bacillus subtilis B 1
8 reactions and 13 genes.

1. D-Fructose 1-Phosphate D-Glyceraldehyde-3-Phosphate-Lyase (FBA2), EC 4.1.2.13
   D-Fructose 1-phosphate <=> Dihydroxyacetone phosphate + D-Glyceraldehyde  (cytosol)
   Genes: Bacillus_subtilis_B_1__.RAST.CDS.494

2. Hexokinase (D-Mannose:ATP) (HEX4), EC 2.7.1.1, 2.7.1.7
   ATP + D-Mannose => ADP + H+ + D-Mannose 6-phosphate  (cytosol)

3. Mannose-6-Phosphate Isomerase (MAN6PI), EC 5.3.1.8
   D-Mannose 6-phosphate <=> D-Fructose 6-phosphate  (cytosol)
   Genes: Bacillus_subtilis_B_1__.RAST.CDS.3643 or Bacillus_subtilis_B_1__.RAST.CDS.1502 or Bacillus_subtilis_B_1__.RAST.CDS.1501 or Bacillus_subtilis_B_1__.RAST.CDS.645 or Bacillus_subtilis_B_1__.RAST.CDS.330

4. mannitol-1-phosphate 5-dehydrogenase (M1PD), EC 1.1.1.17
   D-Mannitol 1-phosphate + NAD+ <=> D-Fructose 6-phosphate + H+ + NADH  (cytosol)
   Genes: Bacillus_subtilis_B_1__.RAST.CDS.2617

5. Alpha-galactosidase (EC 3.2.1.22) (MANA4)
   H2O + mannotriose (beta-1,4) <=> D-Galactose + Melibiose  (cytosol)
   Genes: Bacillus_subtilis_B_1__.RAST.CDS.3958

6. D-Sorbitol Dehydrogenase (D-Fructose Producing) (SBTD_D2), EC 1.1.1.14, 1.1.1.15
   NAD+ + D-glucitol => D-Fructose + H+ + NADH  (cytosol)
   Genes: Bacillus_subtilis_B_1__.RAST.CDS.1406 or Bacillus_subtilis_B_1__.RAST.CDS.3248

7. Hexokinase (D-Fructose:ATP) (HEX7), EC 2.7.1.1, 2.7.1.4
   ATP + D-Fructose => ADP + D-Fructose 6-phosphate + H+  (cytosol)
   Genes: Bacillus_subtilis_B_1__.RAST.CDS.331 or Bacillus_subtilis_B_1__.RAST.CDS.1404

8. xylose isomerase (XYLI2), EC 5.3.1.5
   D-glucose <=> D-Fructose  (cytosol)
   Genes: Bacillus_subtilis_B_1__.RAST.CDS.2442

Genes: Bacillus_subtilis_B_1__.RAST.CDS.494, Bacillus_subtilis_B_1__.RAST.CDS.331, Bacillus_subtilis_B_1__.RAST.CDS.1404, Bacillus_subtilis_B_1__.RAST.CDS.2617, Bacillus_subtilis_B_1__.RAST.CDS.3643, Bacillus_subtilis_B_1__.RAST.CDS.1502, Bacillus_subtilis_B_1__.RAST.CDS.1501, Bacillus_subtilis_B_1__.RAST.CDS.645, Bacillus_subtilis_B_1__.RAST.CDS.330, Bacillus_subtilis_B_1__.RAST.CDS.3958, Bacillus_subtilis_B_1__.RAST.CDS.1406, Bacillus_subtilis_B_1__.RAST.CDS.3248, Bacillus_subtilis_B_1__.RAST.CDS.2442